D-alanine biosynthesis in Flavobacterium aurantiibacter

Class: Amino-acid biosynthesis. Proteins placed by automatic annotation (unreviewed entries).

Sub-pathway: D-alanine from L-alanine
Step 1 of 1: alanine racemase (EC 5.1.1.1). Genes: CHX27_10475 (A0A255ZR08)
  L-alanine = D-alanine [RHEA:20249]
